Pathway: Arginine and proline metabolism - Xenorhabdus bovienii CS03
KEGG pathway xbv00330
Organism: Xenorhabdus bovienii CS03 (Prokaryotes > Bacteria > Enterobacteria > Xenorhabdus)
Genes are placed on KEGG's reference pathway by orthology. The organism may not use every step.
Class: Metabolism > Amino acid metabolism

Arginine succinyltransferase pathway, arginine => glutamate (module M00879, complete in this genome)
Step 1: L-Arginine => N2-Succinyl-L-arginine. Succinyl-CoA + L-Arginine <=> CoA + N2-Succinyl-L-arginine (R00832, EC 2.3.1.109). Catalysed by arginine N-succinyltransferase: astA (XBW1_3142).
Step 2: N2-Succinyl-L-arginine => N2-Succinyl-L-ornithine. N2-Succinyl-L-arginine + 2 H2O <=> N2-Succinyl-L-ornithine + CO2 + 2 Ammonia (R04189, EC 3.5.3.23). Catalysed by succinylarginine dihydrolase: astB (XBW1_3144).
Step 3: N2-Succinyl-L-ornithine => N-Succinyl-L-glutamate 5-semialdehyde. N2-Succinyl-L-ornithine + 2-Oxoglutarate <=> N-Succinyl-L-glutamate 5-semialdehyde + L-Glutamate (R04217, EC 2.6.1.81). Catalysed by succinylornithine aminotransferase: astC (XBW1_3141).
Step 4: N-Succinyl-L-glutamate 5-semialdehyde => N-Succinyl-L-glutamate. N-Succinyl-L-glutamate 5-semialdehyde + NAD+ + H2O <=> N-Succinyl-L-glutamate + NADH + H+ (R05049, EC 1.2.1.71). Catalysed by succinylglutamic semialdehyde dehydrogenase: astD (XBW1_3143).
Step 5: N-Succinyl-L-glutamate => L-Glutamate. N-Succinyl-L-glutamate + H2O <=> L-Glutamate + Succinate (R00411, EC 3.5.1.96). Catalysed by succinylglutamate desuccinylase: astE (XBW1_3145).

Proline biosynthesis, glutamate => proline (module M00015, complete in this genome)
Step 1: L-Glutamate => L-Glutamyl 5-phosphate. ATP + L-Glutamate <=> ADP + L-Glutamyl 5-phosphate (R00239, EC 2.7.2.11). Catalysed by glutamate 5-kinase: proB (XBW1_3653).
Step 2: L-Glutamyl 5-phosphate => L-Glutamate 5-semialdehyde. L-Glutamate 5-semialdehyde + Orthophosphate + NADP+ <=> L-Glutamyl 5-phosphate + NADPH + H+ (R03313, EC 1.2.1.41). Catalysed by glutamate-5-semialdehyde dehydrogenase: proA (XBW1_3652).
Step 3: L-Glutamate 5-semialdehyde <=> (S)-1-Pyrroline-5-carboxylate. L-Glutamate 5-semialdehyde <=> (S)-1-Pyrroline-5-carboxylate + H2O (R03314). Non-enzymatic.
Step 4: (S)-1-Pyrroline-5-carboxylate <=> L-Proline. L-Proline + NADP+ <=> (S)-1-Pyrroline-5-carboxylate + NADPH + H+ (R01251, EC 1.5.1.2). Catalysed by pyrroline-5-carboxylate reductase: proC (XBW1_3696).

Proline degradation, proline => glutamate (module M00970, complete in this genome)
Step 1: L-Proline => (S)-1-Pyrroline-5-carboxylate. L-Proline + Quinone <=> (S)-1-Pyrroline-5-carboxylate + Hydroquinone (R01253, EC 1.5.5.2). Catalysed by RHH-type transcriptional regulator, proline utilization regulon repressor / proline dehydrogenase / delta 1-pyrroline-5-carboxylate dehydrogenase: putA (XBW1_2912).
Step 2: (S)-1-Pyrroline-5-carboxylate <=> L-Glutamate 5-semialdehyde. L-Glutamate 5-semialdehyde <=> (S)-1-Pyrroline-5-carboxylate + H2O (R03314). Non-enzymatic.
Step 3: L-Glutamate 5-semialdehyde => L-Glutamate. L-Glutamate 5-semialdehyde + NADP+ + H2O <=> L-Glutamate + NADPH + H+ (R13148, EC 1.2.1.88). Catalysed by RHH-type transcriptional regulator, proline utilization regulon repressor / proline dehydrogenase / delta 1-pyrroline-5-carboxylate dehydrogenase: putA.

Polyamine biosynthesis, arginine => agmatine => putrescine => spermidine (module M00133, partly present)
Step 1: L-Arginine => Agmatine. L-Arginine <=> Agmatine + CO2 (R00566, EC 4.1.1.19). Catalysed by arginine decarboxylase: adiA (XBW1_2294); arginine decarboxylase: speA (XBW1_3946).
Step 2: Agmatine => Putrescine. Agmatine + H2O <=> Putrescine + Urea (R01157, EC 3.5.3.11). Catalysed by agmatinase: speB (XBW1_3945).
Step 3: New starting compound: S-Adenosyl-L-methionine => S-Adenosylmethioninamine. Reaction R00178. No gene is listed for this step.
Step 4: S-Adenosylmethioninamine + Putrescine => Spermidine. Reaction R01920. No gene is listed for this step.

Further reactions
N4-Acetylaminobutanal => 4-Acetamidobutanoate. N4-Acetylaminobutanal + NAD+ + H2O <=> 4-Acetamidobutanoate + NADH + H+ (R05050, EC 1.2.1.3). Catalysed by aldehyde dehydrogenase (NAD+): aldA (XBW1_3954).
gamma-L-Glutamylputrescine => gamma-Glutamyl-gamma-aminobutyraldehyde. gamma-L-Glutamylputrescine + H2O + Oxygen <=> gamma-Glutamyl-gamma-aminobutyraldehyde + Ammonia + Hydrogen peroxide (R07415, EC 1.4.3.-). Catalysed by gamma-glutamylputrescine oxidase: XBW1_0102, XBW1_1137.
L-Arginine <=> Guanidinoacetate. L-Arginine + Glycine <=> L-Ornithine + Guanidinoacetate (R00565, EC 2.1.4.1). Catalysed by glycine amidinotransferase: gatm (XBW1_3292).
(S)-1-Pyrroline-5-carboxylate <=> L-Proline. L-Proline + NAD+ <=> (S)-1-Pyrroline-5-carboxylate + NADH + H+ (R01248, EC 1.5.1.2). Catalysed by pyrroline-5-carboxylate reductase: proC.
4-Guanidinobutanamide => 4-Guanidinobutanoate. 4-Guanidinobutanamide + H2O <=> 4-Guanidinobutanoate + Ammonia (R03180, EC 3.5.1.4). Catalysed by amidase: XBW1_4469.
4-Aminobutanoate => 4-Guanidinobutanoate. L-Arginine + 4-Aminobutanoate <=> L-Ornithine + 4-Guanidinobutanoate (R01989, EC 2.1.4.1). Catalysed by glycine amidinotransferase: gatm.
4-Aminobutyraldehyde => 4-Aminobutanoate. 4-Aminobutyraldehyde + NADP+ + H2O <=> 4-Aminobutanoate + NADPH + H+ (R01986, EC 1.2.1.3). Catalysed by aldehyde dehydrogenase (NAD+): aldA.
4-Aminobutyraldehyde => 4-Aminobutanoate. 4-Aminobutyraldehyde + NAD+ + H2O <=> 4-Aminobutanoate + NADH + H+ (R02549, EC 1.2.1.3). Catalysed by aldehyde dehydrogenase (NAD+): aldA.
Putrescine => N-Acetylputrescine. Acetyl-CoA + Putrescine <=> CoA + N-Acetylputrescine (R01154, EC 2.3.1.57). Catalysed by diamine N-acetyltransferase: XBW1_2332, speG (XBW1_2405).
L-Glutamate 5-semialdehyde => L-Glutamate. L-Glutamate 5-semialdehyde + NAD+ + H2O <=> L-Glutamate + NADH + H+ (R00245, EC 1.2.1.88). Catalysed by RHH-type transcriptional regulator, proline utilization regulon repressor / proline dehydrogenase / delta 1-pyrroline-5-carboxylate dehydrogenase: putA.
(S)-1-Pyrroline-5-carboxylate => L-Glutamate. (S)-1-Pyrroline-5-carboxylate + NAD+ + 2 H2O <=> L-Glutamate + NADH + H+ (R00707, EC 1.2.1.88). Catalysed by RHH-type transcriptional regulator, proline utilization regulon repressor / proline dehydrogenase / delta 1-pyrroline-5-carboxylate dehydrogenase: putA.
L-1-Pyrroline-3-hydroxy-5-carboxylate => Hydroxyproline. Hydroxyproline + NAD+ <=> L-1-Pyrroline-3-hydroxy-5-carboxylate + NADH + H+ (R03291, EC 1.5.1.2). Catalysed by pyrroline-5-carboxylate reductase: proC.
L-1-Pyrroline-3-hydroxy-5-carboxylate => Hydroxyproline. Hydroxyproline + NADP+ <=> L-1-Pyrroline-3-hydroxy-5-carboxylate + NADPH + H+ (R03293, EC 1.5.1.2). Catalysed by pyrroline-5-carboxylate reductase: proC.
L-4-Hydroxyglutamate semialdehyde => L-erythro-4-Hydroxyglutamate. L-erythro-4-Hydroxyglutamate + NADH + H+ <=> L-4-Hydroxyglutamate semialdehyde + NAD+ + H2O (R05051, EC 1.2.1.88). Catalysed by RHH-type transcriptional regulator, proline utilization regulon repressor / proline dehydrogenase / delta 1-pyrroline-5-carboxylate dehydrogenase: putA.
L-erythro-4-Hydroxyglutamate => (4R)-4-Hydroxy-2-oxoglutarate. L-erythro-4-Hydroxyglutamate + 2-Oxoglutarate <=> (4R)-4-Hydroxy-2-oxoglutarate + L-Glutamate (R05052, EC 2.6.1.1). Catalysed by aspartate aminotransferase: XBW1_mp0175; aspartate aminotransferase: aspC (XBW1_3285).
L-1-Pyrroline-3-hydroxy-5-carboxylate => L-erythro-4-Hydroxyglutamate. L-1-Pyrroline-3-hydroxy-5-carboxylate + NAD+ + 2 H2O <=> L-erythro-4-Hydroxyglutamate + NADH + H+ (R04444, EC 1.2.1.88). Catalysed by RHH-type transcriptional regulator, proline utilization regulon repressor / proline dehydrogenase / delta 1-pyrroline-5-carboxylate dehydrogenase: putA.
L-1-Pyrroline-3-hydroxy-5-carboxylate => L-erythro-4-Hydroxyglutamate. L-1-Pyrroline-3-hydroxy-5-carboxylate + NADP+ + 2 H2O <=> L-erythro-4-Hydroxyglutamate + NADPH + H+ (R04445, EC 1.2.1.88). Catalysed by RHH-type transcriptional regulator, proline utilization regulon repressor / proline dehydrogenase / delta 1-pyrroline-5-carboxylate dehydrogenase: putA.
Peptide => L-Proline. Peptide + H2O <=> L-Proline + Peptide (R00135, EC 3.4.11.5). Catalysed by proline iminopeptidase: pip (XBW1_2357).

Compounds on the reference map, across all species
Peptide; S-Adenosyl-L-methionine; Pyruvate; L-Glutamate; Glyoxylate; L-Arginine; L-Ornithine; Urea; Putrescine; L-Proline; Agmatine; Sarcosine; p-Coumaroyl-CoA; Creatine; Spermidine; 4-Aminobutanoate; Feruloyl-CoA; 5-Aminopentanoate; N-Carbamoylputrescine; L-Aspartate 4-semialdehyde; Nitric oxide; 4-Aminobutyraldehyde; Guanidinoacetate; Spermine; D-Proline; Creatinine; Homocarnosine; 1,3-Diaminopropane; 4-Guanidinobutanoate; N-Carbamoylsarcosine; 5-Amino-2-oxopentanoic acid; S-Adenosylmethioninamine; Hydroxyproline; L-Glutamate 5-semialdehyde; N-Acetyl-L-glutamate 5-semialdehyde; Nopaline; Phosphocreatine; N-Methylhydantoin; 4-Guanidinobutanal; N-Acetylputrescine; 4-Acetamidobutanoate; 4-Guanidinobutanamide; Phosphoguanidinoacetate; L-Glutamyl 5-phosphate; N2-Succinyl-L-arginine; Norspermidine; N2-Succinyl-L-ornithine; 1-Pyrroline-2-carboxylate; 5-Guanidino-2-oxopentanoate; (S)-1-Pyrroline-5-carboxylate; Octopine; L-1-Pyrroline-3-hydroxy-5-carboxylate; trans-3-Hydroxy-L-proline; N-Succinyl-L-glutamate; N-Succinyl-L-glutamate 5-semialdehyde; N(omega)-Hydroxyarginine; N4-Acetylaminobutanal; L-4-Hydroxyglutamate semialdehyde; L-Arginine phosphate; (4R)-4-Hydroxy-2-oxoglutarate; L-erythro-4-Hydroxyglutamate; Feruloylputrescine; gamma-L-Glutamylputrescine; gamma-Glutamyl-gamma-aminobutyraldehyde; 4-(L-gamma-Glutamylamino)butanoate; Carboxyspermidine; Carboxynorspermidine; p-Coumaroylputrescine; cis-3-Hydroxy-L-proline

Modules complete in this genome
Proline biosynthesis, glutamate => proline (M00015)
Arginine succinyltransferase pathway, arginine => glutamate (M00879)
Proline degradation, proline => glutamate (M00970)

Related pathways
Citrate cycle (TCA cycle); Arginine biosynthesis; Alanine, aspartate and glutamate metabolism; Glycine, serine and threonine metabolism; Cysteine and methionine metabolism; Lysine degradation; beta-Alanine metabolism; D-Amino acid metabolism; Glutathione metabolism; Glyoxylate and dicarboxylate metabolism; Butanoate metabolism; Pantothenate and CoA biosynthesis
